Organism: Lupinus albus
Source: MapMan bin assignment (PLAZA 5.0)

Genes assigned to this bin (2):
- Lalb_Chr02g0159771
- Lalb_Chr05g0228001

MapMan bin: RNA biosynthesis > RNA polymerase II-dependent transcription > transcription termination > R-loop removal > ribonuclease (RNH1)
Identifier: 15.3.6.2.2
Parent bin: RNA biosynthesis > RNA polymerase II-dependent transcription > transcription termination > R-loop removal
